D-alanine biosynthesis in Brockia lithotrophica

Class: Amino-acid biosynthesis. Proteins placed by automatic annotation (unreviewed entries).

Sub-pathway: D-alanine from L-alanine
Step 1 of 1: alanine racemase (EC 5.1.1.1). Genes: C7438_1260 (A0A660KXL3)
  L-alanine = D-alanine [RHEA:20249]
